Non-phosphorylated Entner-Doudoroff pathway in Oceanimonas GK1

Genome GCF_000243075.1 (Gammaproteobacteria); 4 of 11 orthologous groups present.

- Gdh, Glucose 1-dehydrogenase (COG1063; EC 1.1.1.47): GU3_RS03305 (WP_014291141.1, 341 aa), GU3_RS08065 (WP_014292035.1, 398 aa)
  (1) D-glucose + NADP(+) = D-glucono-1,5-lactone + NADPH + H(+). (2) D-glucose + NAD(+) = D-glucono-1,5-lactone + NADH + H(+)
- Gld, Glucose 1-dehydrogenase (COG2303; EC 1.1.5.9): GU3_RS07090 (WP_050899400.1, 547 aa), GU3_RS08050 (WP_014292032.1, 560 aa)
  a quinone + D-glucose = D-glucono-1,5-lactone + a quinol
- Gad, Gluconate dehydratase (COG4948; EC 4.2.1.39): GU3_RS01755 (WP_014290842.1, 372 aa), GU3_RS07085 (WP_014291842.1, 393 aa)
  D-gluconate = 2-dehydro-3-deoxy-D-gluconate + H2O
- GckA, Glycerate 2-kinase (COG2379; EC 2.7.1.165): GU3_RS02880 (WP_014291054.1, 422 aa)
  (R)-glycerate + ATP = (2R)-2-phosphoglycerate + ADP + H(+)
Not found in this genome: Gnl (COG3386), GntK (COG3265), GntF (COG1070), CutA (COG1529), CutB (COG1319), CutC (COG2080), GarK (COG1929)
